EMBL GEMs Komagataeibacter medellinensis NBRC 3288: Oxidative Phosphorylation
Organism: Komagataeibacter medellinensis NBRC 3288
16 reactions and 21 genes.
The model file names no subsystems; reactions are grouped by the subsystem or pathway that their identifiers have in BiGG, VMH, KEGG or MetaCyc, so a group may be only a fragment of its pathway.

- 2 H+ [cytosol] + 0.5 O2 [cytosol] + Ubiquinol-8 [cytosol] → H2O [cytosol] + Ubiquinone-8 [cytosol] + 2 H+ [periplasm]. Cytochrome oxidase bd (ubiquinol-8: 2 protons) (periplasm), encoded by WP_014104130.1 and WP_014106923.1.
- 2.5 H+ [cytosol] + 0.5 O2 [cytosol] + Ubiquinol-8 [cytosol] → H2O [cytosol] + Ubiquinone-8 [cytosol] + 2.5 H+ [extracellular space]. Cytochrome oxidase bo3 (ubiquinol-8: 2.5 protons), encoded by WP_014106569.1 and WP_014106570.1 and WP_014106571.1 and WP_081477910.1.
- 4 H+ [cytosol] + 0.5 O2 [cytosol] + Ubiquinol-8 [cytosol] → H2O [cytosol] + Ubiquinone-8 [cytosol] + 4 H+ [periplasm]. Cytochrome oxidase bo3 (ubiquinol-8: 4 protons) (periplasm), encoded by WP_014106569.1 and WP_014106570.1 and WP_014106571.1 and WP_081477910.1.
- Glycerol 3-phosphate + Ubiquinone-8 → Dihydroxyacetone phosphate + Ubiquinol-8 in the cytosol. Glycerol-3-phosphate dehydrogenase (ubiquinone-8), encoded by WP_014104277.1.
- Ubiquinone-8 [cytosol] + D-Glucose [extracellular space] + H2O [extracellular space] → Ubiquinol-8 [cytosol] + D-Gluconate [extracellular space] + H+ [extracellular space]. Glucose dehydrogenase (ubiquinone-8 as acceptor), encoded by WP_014104581.1.
- Ubiquinone-8 [cytosol] + D-Glucose [periplasm] + H2O [periplasm] → Ubiquinol-8 [cytosol] + D-Gluconate [periplasm] + H+ [periplasm]. Glucose dehydrogenase (ubiquinone-8 as acceptor) (periplasm), encoded by WP_014104581.1 or WP_041247563.1.
- D-Lactate + Ubiquinone-8 → Pyruvate + Ubiquinol-8 in the cytosol. D-lactate dehydrogenase, encoded by WP_041247695.1.
- H+ + Menaquinone 8 + NADH → Menaquinol 8 + NAD+ in the cytosol. NADH dehydrogenase (menaquinone-8 & 0 protons), encoded by WP_014106231.1 or WP_041247223.1.
- H+ + NADH + Ubiquinone-8 → NAD+ + Ubiquinol-8 in the cytosol. NADH dehydrogenase (ubiquinone-8 ), encoded by WP_041247223.1.
- H+ + NADPH + Ubiquinone-8 → NADP+ + Ubiquinol-8 in the cytosol. NADPH Quinone Reductase (Ubiquinone-8), encoded by WP_014105816.1 or WP_014106251.1 or WP_014106254.1.
- H+ + Menaquinone 8 + NADPH → Menaquinol 8 + NADP+ in the cytosol. NADPH Quinone Reductase (Menaquinone-8), encoded by WP_014106231.1 or WP_014106254.1.
- H+ + NADPH + Ubiquinone → NADP+ + Ubiquinol in the cytosol. QRr, encoded by WP_041247817.1.
- H+ + NADPH + Oxidized thioredoxin → NADP+ + Reduced thioredoxin in the cytosol. Thioredoxin reductase (NADPH) (EC 1.8.1.9), encoded by WP_014104163.1 or WP_014104778.1 or WP_041247268.1 or WP_041247699.1 or (WP_014104778.1 and WP_014105352.1) or (WP_014104778.1 and WP_041247268.1).
- 2-Demethylmenaquinone 8 + H+ + NADH → 2-Demethylmenaquinol 8 + NAD+ in the cytosol. NADH dehydrogenase (demethylmenaquinone-8 & 0 protons), encoded by WP_041247223.1.
- 2-Demethylmenaquinol 8 [cytosol] + Tetrathionate [periplasm] → 2-Demethylmenaquinone 8 [cytosol] + 2 H+ [periplasm] + 2 Thiosulfate [periplasm]. Tetrathionate Dehydrogenase Demethylmenaquinol 8 periplasm, no gene assigned.
- 2-Demethylmenaquinone 8 + H+ + NADPH → 2-Demethylmenaquinol 8 + NADP+ in the cytosol. NADPH Quinone Reductase (2-Demethylmenaquinone-8), encoded by WP_014106254.1.

Genes: WP_014104130.1, WP_014106923.1, WP_014106569.1, WP_014106570.1, WP_014106571.1, WP_081477910.1, WP_014104277.1, WP_014104581.1, WP_041247563.1, WP_041247695.1, WP_014106231.1, WP_041247223.1, WP_014105816.1, WP_014106251.1, WP_014106254.1, WP_041247817.1, WP_014104163.1, WP_014104778.1, WP_041247268.1, WP_041247699.1, WP_014105352.1